Path2Models BMID000000141553: Phenylalanine metabolism
Organism: Thioalkalivibrio sp. (strain K90mix)
12 reactions and 12 genes.
The model assigns no subsystems; reactions are grouped by the KEGG pathway of their KEGG reaction, so a group may be only a fragment of its pathway. Arrows are two-way because the pipeline did not curate directions.

1. Phenylacetate:CoA ligase, EC 6.2.1.-, 6.2.1.30
   diphosphate(3-) + AMP + phenylacetyl-CoA(4-) ⇌ CoA + ATP + phenylacetate  (intracellular)
   Genes: TK90_0614 or TK90_2519

2. L-Phenylalanine:2-oxoglutarate aminotransferase, EC 2.6.1.1, 2.6.1.24, 2.6.1.42, 2.6.1.5, 2.6.1.57, 2.6.1.58, 2.6.1.60, 2.6.1.7, 2.6.1.9
   2-oxoglutarate + L-phenylalanine ⇌ keto-phenylpyruvate + L-glutamate  (intracellular)
   Genes: TK90_0377 or TK90_1208 or TK90_1241

3. D-Phenylalanine:2-oxoglutarate aminotransferase, EC 2.6.1.21
   2-oxoglutarate + D-phenylalanine zwitterion ⇌ keto-phenylpyruvate + D-glutamate  (intracellular)
   Genes: TK90_1969

4. D-phenylalanine:acceptor oxidoreductase (deaminating), EC 1.4.99.1
   H2O + D-phenylalanine zwitterion + an oxidized electron acceptor ⇌ NH4(+) + keto-phenylpyruvate + AH2  (intracellular)
   Genes: TK90_0244

5. L-phenylalanine:NAD+ oxidoreductase (deaminating), EC 1.4.1.20, 1.4.1.9
   H2O + NAD(+) + L-phenylalanine ⇌ H(+) + NADH(2-) + NH4(+) + keto-phenylpyruvate  (intracellular)
   Genes: TK90_0377 or TK90_1208 or TK90_1241

6. trans-cinnamate,NADH:oxygen oxidoreductase (2,3-hydroxylating), EC 1.14.12.19
   H(+) + NADH(2-) + dioxygen + (2E)-3-phenylprop-2-enoate ⇌ (2E)-3-(cis-5,6-dihydroxycyclohexa-1,3-dien-1-yl)prop-2-enoate + NAD(+)  (intracellular)
   Genes: TK90_1586

7. 3-phenylpropanoate,NADH:oxygen oxidoreductase (2,3-hydroxylating), EC 1.14.12.19
   H(+) + NADH(2-) + 3-phenylpropionate + dioxygen ⇌ 3-(cis-5,6-dihydroxycyclohexa-1,3-dienyl)propanoate + NAD(+)  (intracellular)
   Genes: TK90_1586

8. acetaldehyde:NAD+ oxidoreductase (CoA-acetylating), EC 1.2.1.10
   H(+) + NADH(2-) + acetyl-CoA(4-) ⇌ CoA + acetaldehyde + NAD(+)  (intracellular)
   Genes: MetaCyc_GH8D_2506_MONOMER

9. L-Phenylalanine:oxygen oxidoreductase (deaminating), EC 1.4.3.2
   H2O + dioxygen + L-phenylalanine ⇌ NH4(+) + keto-phenylpyruvate + hydrogen peroxide  (intracellular)
   Genes: TK90_0377 or TK90_1208 or TK90_1241

10. L-phenylalanine:pyruvate aminotransferase, EC 2.6.1.58
   pyruvate + L-phenylalanine ⇌ keto-phenylpyruvate + L-alanine zwitterion  (intracellular)
   Genes: TK90_0377 or TK90_1208 or TK90_1241

11. S-Adenosyl-L-methionine:caffeoyl-CoA 3-O-methyltransferase, EC 2.1.1.104
   H(+) + S-adenosyl-L-homocysteine + feruloyl-CoA ⇌ S-adenosyl-L-methionine + caffeoyl-CoA  (intracellular)
   Genes: TK90_0525 or MetaCyc_GH8D_536_MONOMER

12. L-Phenylalanine:oxygen 2-oxidoreductase (decarboxylating), EC 1.11.1.21, 1.11.1.7
   dioxygen + L-phenylalanine ⇌ CO(2) + 2-phenylacetamide  (intracellular)
   Genes: TK90_2075

Genes: TK90_0614, TK90_2519, TK90_0377, TK90_1208, TK90_1241, TK90_1969, TK90_0244, TK90_1586, TK90_0525, MetaCyc_GH8D_536_MONOMER, TK90_2075, MetaCyc_GH8D_2506_MONOMER